# Biosynthesis of various plant secondary metabolites - Streptomyces solicathayae
KEGG pathway ssli00999
Organism: Streptomyces solicathayae (Prokaryotes > Bacteria > Actinomycetota > Streptomyces)
Projected from a reference pathway through KEGG orthologs, so not all of it need apply to this organism.
Only part of this genome's gene assignments is listed here.
Class: Metabolism > Biosynthesis of other secondary metabolites

## Reactions
L-Methionine => S-Adenosyl-L-methionine. Orthophosphate + Diphosphate + S-Adenosyl-L-methionine <=> ATP + L-Methionine + H2O (R00177, EC 2.5.1.6). Catalysed by S-adenosylmethionine synthetase: metK (R2D22_30770).
cis-beta-D-Glucosyl-2-hydroxycinnamate => cis-2-Hydroxycinnamate. cis-beta-D-Glucosyl-2-hydroxycinnamate + H2O <=> cis-2-Hydroxycinnamate + D-Glucose (R04998, EC 3.2.1.21). Catalysed by beta-glucosidase: R2D22_31495.
